Uracil degradation via oxidative pathway in Jiangella asiatica

Class: Pyrimidine metabolism. Proteins placed by automatic annotation (unreviewed entries).

Sub-pathway: malonate and urea from uracil
Step 2 of 3: barbiturase (EC 3.5.2.1). Genes: E1269_25945 (A0A4R5CLV0)
  barbiturate + H2O = 3-oxo-3-ureidopropanoate [RHEA:18653]
